Organism: Linum usitatissimum
Source: FlaxCyc enzyme list, placed on PMN pathways by enzyme name (computationally predicted pathway/genome database)

Reactions in order:
1. 1,2-dihydroxy-5-(methylsulfanyl)pent-1-en-3-one + dioxygen => H+ + 3-(methylsulfanyl)propanoate + formate + carbon monoxide (EC 1.13.11.53)
   enzyme: 1,2-dihydroxy-5-(methylthio)pent-1-en-3-one:oxygen oxidoreductase (formate- and CO-forming), encoded by LUS10039375.G, LUS10006617.G

Genes (2): LUS10039375.G, LUS10006617.G

The pathway described above is: 3-methylthiopropanoate biosynthesis

Identifier: PWY-5389
Synonyms: methylthiopropionate biosynthesis
Pathway class: Sulfur-Containing Secondary Compound Biosynthesis
Evidence in the reference record: computational

Summary (from the reference record of this pathway):
General Background 3-Methylthiopropionate is produced by several routes: (i) catabolism of methionine [PMID 479166], (ii) demethylation of dimethylsulfoniopropionate in bacteria [PMID 8899985] or (iii) a shunt route of the methylthiopropionate biosynthesis. In the latter route, represented here, 1,2-dihydroxy-3-keto-5-methylthiopentene is oxidized to formate and 3-methylthioproprionate. The purpose of this shunt route, also known as the off-pathway reaction of methionine salvage, is yet unknown; it has been postulated that it might provide a mechanism for regulating methionine levels in vivo [PMID 11371200]. This Pathway in Plants: In plants, the production of 3-methylthiopropionate remains uncertain. Indeed, this compound is cytotoxic to plant cells and has been reported in leaves of cassava infected by Xanthomonas campestris as a blight-inducing toxin. and is produced by phytopathogens and by soil-organisms for which it is described as an antimicrobial substance that also affects the growth of plant seedlings [PMID 12715879]. Key Notes on the plant Enzymes: The enzyme responsible for the formation of 3-S-methylmercaptopropionate is acireductone dioxygenase. This enzyme has been found in a number of species and has been shown to be involved in the catalysis of two reactions: the Fe2+-dependent conversion of 1,2-dihydroxy-5-(methylthio)pent-1-en-3-one into 2-oxo-4-methylthiobutanoate (EC 1.13.11.53) and the Ni2+-dependent conversion of the same substrate into 3-S-methylmercaptopropionate (EC 1.13.11.54) [PMID 16989860]. This enzyme has been characterized for Klebsiella pneumoniae (see acireductone dioxygenase [Ni(II)-requiring]) and in rice. The latter was shown to catalyze mostly the Fe2+-acireductone dioxygenase step. Indeed, this enzyme appears to have a preference for Fe2+ rather than Ni2+ suggesting it might be involved mostly in the methionine salvage I (bacteria and plants) rather than the shunt pathway producing the cytotoxic compound 3-S-methylthiopropionate [PMID 16297065].
